Arginine and proline metabolism in Cloacibacillus evryensis DSM 19522
Subsystem of AGORA2 Cloacibacillus evryensis DSM 19522, a genome-scale metabolic model of Cloacibacillus evryensis DSM 19522, version 2.01. It holds 27 reactions and 37 genes.

- 1-Pyrroline-4-hydroxy-2-carboxylate + Water + proton ⇌ 2,5-Dioxopentanoate + Ammonium in the cytosol. 1-Pyrroline-4-hydroxy-2-carboxylate aminohydrolase (decyclizing) (EC 3.5.4.22), encoded by g.216301.CDS.1735.
- S-Adenosyl-L-methionine + proton ⇌ S-Adenosylmethioninamine + Carbon dioxide in the cytosol. Adenosylmethionine Decarboxylase (EC 4.1.1.50), encoded by g.216301.CDS.1670.
- Allophanate + Water + 3 proton → 2 Carbon dioxide + 2 Ammonium in the cytosol. allophanate hydrolase (EC 3.5.1.54), encoded by g.216301.CDS.1456 and g.216301.CDS.1795.
- 4-Guanidinobutanamide + Water → 4-Guanidinobutanoate + Ammonium in the cytosol. amidase (EC 3.5.1.4), encoded by g.216301.CDS.2347 or g.216301.CDS.2976.
- Water + 2-Phenylacetamide → Ammonium + phenylacetate in the cytosol. amidase (EC 3.5.1.4), encoded by g.216301.CDS.2976 or g.216301.CDS.2347.
- Acetamide + Water → Acetate + Ammonium in the cytosol. amidase (EC 3.5.1.4), encoded by g.216301.CDS.2976 or g.216301.CDS.2347.
- Acrylamide + Water → acrylate + Ammonium in the cytosol. amidase (EC 3.5.1.4), encoded by g.216301.CDS.2347 or g.216301.CDS.2976.
- L-arginine + Water → L-citrulline + Ammonium in the cytosol. Arginine deiminase (EC 3.5.3.6), encoded by g.216301.CDS.1279 or g.216301.CDS.1279.
- L-arginine + proton → agmatinium(2+) + Carbon dioxide in the cytosol. arginine decarboxylase (EC 4.1.1.19), encoded by g.216301.CDS.1543.
- agmatinium(2+) + Water → Putrescine + Urea in the cytosol. agmatinase (EC 3.5.3.11), encoded by g.216301.CDS.1756.
- ATP + Carbon dioxide + Ammonium ⇌ ADP + Carbamoyl phosphate + 2 proton in the cytosol. Carbamate kinase (EC 2.7.2.2), encoded by g.216301.CDS.425.
- N(2)-acetyl-L-ornithine + Carbamoyl phosphate → N-Acetyl-L-citrulline + hydrogenphosphate in the cytosol. N-acetylornithine carbamoyltransferase (EC 2.1.3.9), encoded by g.216301.CDS.2327.
- 2-Oxoglutarate + erythro-4-hydroxy-L-glutamate(1-) → 4-hydroxy-2-oxoglutarate(2-) + L-glutamate in the cytosol. L-Erythro-4-Hydroxyglutamate:2-Oxoglutarate Aminotransferase (EC 2.6.1.1), encoded by g.216301.CDS.208 or g.216301.CDS.705 or g.216301.CDS.946 or g.216301.CDS.1441 or g.216301.CDS.3133 or g.216301.CDS.2256 or g.216301.CDS.3252 or g.216301.CDS.569.
- 4-hydroxy-2-oxoglutarate(2-) ⇌ glyoxylate + Pyruvate in the cytosol. 2-dehydro-3-deoxy-phosphogluconate aldolase (EC 4.1.2.14), encoded by ((g.216301.CDS.222 or g.216301.CDS.3052) and (g.216301.CDS.222 or g.216301.CDS.3052)) or (g.216301.CDS.3052 or g.216301.CDS.222).
- gamma-glutamyl-gamma-butyraldehyde + Water + Nicotinamide adenine dinucleotide phosphate ⇌ gamma-glutamyl-gamma aminobutyric acid + 2 proton + Nicotinamide adenine dinucleotide phosphate - reduced in the cytosol. gamma-glutamyl-gamma aminobutyric acid dehydrogenase (EC 1.2.1.-), encoded by g.216301.CDS.1497.
- gamma-glutamyl-gamma-butyraldehyde + Water + Nicotinamide adenine dinucleotide ⇌ gamma-glutamyl-gamma aminobutyric acid + 2 proton + Nicotinamide adenine dinucleotide - reduced in the cytosol. Gamma-glutamyl-gamma aminobutyric acid dehydrogenase, NAD (EC 1.2.1.-), encoded by g.216301.CDS.1497.
- Glutathionylspermidine + Water → Reduced glutathione + Spermidine in the cytosol. Glutathionylspermidine amidase (EC 3.5.1.78), encoded by g.216301.CDS.2634.
- 5-Methylthio-5-deoxy-D-ribose 1-phosphate ⇌ 5-Methylthio-5-deoxy-D-ribulose 1-phosphate in the cytosol. 5-Methylthioribose-1-Phosphate Isomerase (EC 5.3.1.23), encoded by g.216301.CDS.1281.
- Ornithine → Ammonium + L-proline in the cytosol. ornithine cyclodeaminase (EC 4.3.1.12), encoded by g.216301.CDS.2778 or g.216301.CDS.368 or g.216301.CDS.3228 or g.216301.CDS.2710 or g.216301.CDS.2148 or g.216301.CDS.1699.
- Nicotinamide adenine dinucleotide phosphate + L-proline ⇌ 1-Pyrroline-5-carboxylate + 2 proton + Nicotinamide adenine dinucleotide phosphate - reduced in the cytosol. L-ProlineNADP+ 5-oxidoreductase (EC 1.5.1.2), encoded by g.216301.CDS.613 or g.216301.CDS.486.
- Nicotinamide adenine dinucleotide + L-proline → 1-Pyrroline-5-carboxylate + 2 proton + Nicotinamide adenine dinucleotide - reduced in the cytosol. L-ProlineNAD+ 5-Oxidoreductase (EC 1.5.1.2, 1.5.99.8), encoded by g.216301.CDS.613 or g.216301.CDS.486.
- L-proline ⇌ D-proline in the cytosol. proline racemase (EC 5.1.1.4), encoded by g.216301.CDS.3212 or g.216301.CDS.2945 or g.216301.CDS.2548.
- 2-Oxoglutarate + Ornithine → L-Glutamate 5-semialdehyde + L-glutamate in the cytosol. ornithine transaminase (EC 2.6.1.13), encoded by g.216301.CDS.559.
- trans-4-hydroxy-L-proline + Flavin adenine dinucleotide oxidized ⇌ L-1-Pyrroline-3-hydroxy-5-carboxylate + Flavin adenine dinucleotide reduced + proton in the cytosol. Proline dehydrogenase (trans-4-Hydroxy-L-proline) (EC 1.5.99.8), encoded by g.216301.CDS.2330.
- 2 Water + 2 proton + N2-Succinyl-L-arginine → Carbon dioxide + 2 Ammonium + N2-Succinyl-L-ornithine in the cytosol. Succinylarginine dihydrolase (EC 2.6.1.69), encoded by g.216301.CDS.1279.
- Water + N-succinyl-L-citrulline → L-citrulline + proton + Succinate in the cytosol. N-succinyl-L-citrulline desuccinylase (spontaneous), no gene assigned.
- Ornithine + Succinate → Water + N2-Succinyl-L-ornithine in the cytosol. putative succinylornthine synthesis (hypothetical reaction), no gene assigned.